Biosynthesis of various plant secondary metabolites - Altererythrobacter epoxidivorans
KEGG pathway aep00999
Organism: Altererythrobacter epoxidivorans (Prokaryotes > Bacteria > Alphaproteobacteria > Altererythrobacter)
Derived from the reference map by orthology, which does not show that the pathway is active here.
Class: Metabolism > Biosynthesis of other secondary metabolites

Reactions:
  L-Methionine => S-Adenosyl-L-methionine. Orthophosphate + Diphosphate + S-Adenosyl-L-methionine <=> ATP + L-Methionine + H2O (R00177, EC 2.5.1.6). Catalysed by S-adenosylmethionine synthetase: AMC99_02779.
  cis-beta-D-Glucosyl-2-hydroxycinnamate => cis-2-Hydroxycinnamate. cis-beta-D-Glucosyl-2-hydroxycinnamate + H2O <=> cis-2-Hydroxycinnamate + D-Glucose (R04998, EC 3.2.1.21). Catalysed by beta-glucosidase: AMC99_02452.
  3-Dehydroshikimate => 3,5-Dehydroshikimate. 3-Dehydroshikimate + NADP+ <=> 3,5-Dehydroshikimate + NADPH + H+ (R12885, EC 1.1.1.25). Catalysed by shikimate dehydrogenase: AMC99_02539.
